Pathway: Ascorbate and aldarate metabolism - Nitrogeniibacter mangrovi
KEGG pathway azq00053
Organism: Nitrogeniibacter mangrovi (Prokaryotes > Bacteria > Betaproteobacteria > Nitrogeniibacter)
Genes are placed on KEGG's reference pathway by orthology. The organism may not use every step.
Class: Metabolism > Carbohydrate metabolism

## UDP-GlcA/GalA biosynthesis, UDP-Glc => UDP-GlcA => UDP-GalA (module M00999, complete in this genome)
1) UDP-glucose => UDP-glucuronate. UDP-glucose + H2O + 2 NAD+ <=> UDP-glucuronate + 2 NADH + 2 H+ (R00286, EC 1.1.1.22). Catalysed by UDPglucose 6-dehydrogenase: G3580_06875.
2) UDP-glucuronate <=> UDP-D-galacturonate (R01385, EC 5.1.3.6). Catalysed by UDP-glucuronate 4-epimerase: G3580_04505.

## Further reactions
  D-Glucuronolactone <=> D-Glucarate. D-Glucuronolactone + NAD+ + 2 H2O <=> D-Glucarate + NADH + H+ (R02957, EC 1.2.1.3). Catalysed by aldehyde dehydrogenase (NAD+): G3580_12775.
  2,5-Dioxopentanoate <=> 2-Oxoglutarate. 2,5-Dioxopentanoate + NADP+ + H2O <=> 2-Oxoglutarate + NADPH + H+ (R00264, EC 1.2.1.3). Catalysed by aldehyde dehydrogenase (NAD+): G3580_12775.
  5-Dehydro-4-deoxy-D-glucarate <=> 2-Hydroxy-3-oxopropanoate + Pyruvate. 5-Dehydro-4-deoxy-D-glucarate <=> Pyruvate + 2-Hydroxy-3-oxopropanoate (R02754, EC 4.1.2.20). Catalysed by 2-dehydro-3-deoxyglucarate aldolase: G3580_04620.
  2-Hydroxy-3-oxopropanoate + Pyruvate <=> 2-Dehydro-3-deoxy-D-glucarate (R03277, EC 4.1.2.20). Catalysed by 2-dehydro-3-deoxyglucarate aldolase: G3580_04620.

## Modules complete in this genome
  UDP-GlcA/GalA biosynthesis, UDP-Glc => UDP-GlcA => UDP-GalA (M00999)
